One subsystem of AGORA2 Lactobacillus sanfranciscensis TMW 1 2137, a genome-scale metabolic model of Lactobacillus sanfranciscensis TMW 1 2137, version 2.01: 13 reactions and 9 genes.
Reactions are grouped by the subsystem they have in other AGORA2 strains.

- beta-D-glucose 6-phosphate + NADP+ <-> 6-phospho-D-glucono-1,5-lactone + H+ + NADPH in the cytoplasm. beta-D-Glucose-6-phosphateNADP+ 1-oxoreductase (EC 1.1.1.49), encoded by BGL37_RS06025. MetaNetX MNXR2456.
- D-Glucose 6-phosphate + NADP+ <-> 6-phospho-D-glucono-1,5-lactone + H+ + NADPH in the cytoplasm. Glucose 6-Phosphate Dehydrogenase (EC 1.1.1.363, 1.1.1.49), encoded by BGL37_RS06025. Rhea 15844; KEGG R00835; MetaNetX MNXR99907.
- 6-phospho-D-glucono-1,5-lactone + H2O -> 6-Phospho-D-gluconate + H+ in the cytoplasm. 6-Phosphogluconolactonase (EC 3.1.1.31), encoded by BGL37_RS05510. Rhea 12559; KEGG R02035; MetaNetX MNXR102539.
- 6-Phospho-D-gluconate -> 2-Dehydro-3-deoxy-D-gluconate 6-phosphate + H2O in the cytoplasm. 6-phosphogluconate dehydratase (EC 4.2.1.12), no gene assigned. MetaNetX MNXR1874.
- 2-Dehydro-3-deoxy-D-gluconate 6-phosphate -> Glyceraldehyde 3-phosphate + Pyruvate in the cytoplasm. 2-dehydro-3-deoxy-phosphogluconate aldolase (EC 4.1.2.14), no gene assigned.
- 6-Phospho-D-gluconate + NADP+ -> CO2 + NADPH + D-ribulose 5-phosphate(2-) in the cytoplasm. Phosphogluconate Dehydrogenase (EC 1.1.1.351, 1.1.1.44), encoded by BGL37_RS06020. Rhea 10119; KEGG R01528; MetaNetX MNXR100389.
- D-ribulose 5-phosphate(2-) <-> D-xylulose 5-phosphate(2-) in the cytoplasm. Ribulose 5-Phosphate 3-Epimerase (EC 5.1.3.1), encoded by BGL37_RS03465. KEGG R01529; MetaNetX MNXR104083.
- phosphate + D-xylulose 5-phosphate(2-) -> Acetyl phosphate + Glyceraldehyde 3-phosphate + H2O in the cytoplasm. D-Xylulose 5-phosphate D-glyceraldehyde-3-phosphate-lyase (EC 4.1.2.22), encoded by BGL37_RS01520. MetaNetX MNXR79509.
- alpha-D-Ribose 5-phosphate <-> D-ribulose 5-phosphate(2-) in the cytoplasm. Ribose-5-Phosphate Isomerase (EC 5.3.1.6), encoded by BGL37_RS01995. MetaNetX MNXR104084.
- 6-Phospho-D-gluconate + NAD+ -> CO2 + NADH + D-ribulose 5-phosphate(2-) in the cytoplasm. phosphogluconate dehydrogenase, NAD-dependent, encoded by BGL37_RS06020. MetaNetX MNXR22552.
- D-glucose [extracellular] + H2O [extracellular] + Ubiquinone-8 [cytoplasm] -> D-gluconate [extracellular] + H+ [extracellular] + Ubiquinol-8 [cytoplasm]. Glucose dehydrogenase (ubiquinone-8 as acceptor), no gene assigned. MetaNetX MNXR94190.
- ATP + D-gluconate -> 6-Phospho-D-gluconate + ADP + H+ in the cytoplasm. gluconokinase (EC 2.7.1.12), encoded by BGL37_RS03855. Rhea 19436; KEGG R01737; MetaNetX MNXR100390.
- ATP + alpha-D-Ribose 5-phosphate <-> AMP + H+ + 5-Phospho-alpha-D-ribose 1-diphosphate in the cytoplasm. Phosphoribosylpyrophosphate Synthetase (EC 2.7.6.1), encoded by BGL37_RS01020 or BGL37_RS01680. MetaNetX MNXR103215.

Subsystem: Pentose phosphate pathway